AGORA2 Auritidibacter ignavus IMMIB L 1656: Tryptophan metabolism
Organism: Auritidibacter ignavus IMMIB L 1656
9 reactions and 12 genes.

- 2 Acetyl-CoA <-> Acetoacetyl-CoA + CoA in the cytosol. Acetyl Coenzyme A C-Acetyltransferase (EC 2.3.1.9), encoded by (Auritidibacter_ignavus_IMMIB_L_1656__.RAST.CDS.2255 or Auritidibacter_ignavus_IMMIB_L_1656__.RAST.CDS.963 or Auritidibacter_ignavus_IMMIB_L_1656__.RAST.CDS.824 or Auritidibacter_ignavus_IMMIB_L_1656__.RAST.CDS.1364 or Auritidibacter_ignavus_IMMIB_L_1656__.RAST.CDS.2401) or (Auritidibacter_ignavus_IMMIB_L_1656__.RAST.CDS.824 or Auritidibacter_ignavus_IMMIB_L_1656__.RAST.CDS.2401 or Auritidibacter_ignavus_IMMIB_L_1656__.RAST.CDS.1364 or Auritidibacter_ignavus_IMMIB_L_1656__.RAST.CDS.2255 or Auritidibacter_ignavus_IMMIB_L_1656__.RAST.CDS.963).
- chorismate + L-glutamine -> anthranilate + L-glutamate + H+ + Pyruvate in the cytosol. anthranilate synthase (EC 4.1.3.27), encoded by Auritidibacter_ignavus_IMMIB_L_1656__.RAST.CDS.1316 and Auritidibacter_ignavus_IMMIB_L_1656__.RAST.CDS.348.
- anthranilate + 5-Phospho-alpha-D-ribose 1-diphosphate -> Diphosphate + N-(5-Phospho-D-ribosyl)anthranilate in the cytosol. anthranilate phosphoribosyltransferase (EC 2.4.2.18), encoded by Auritidibacter_ignavus_IMMIB_L_1656__.RAST.CDS.854.
- N-(5-Phospho-D-ribosyl)anthranilate <-> 1-(2-Carboxyphenylamino)-1-deoxy-D-ribulose 5-phosphate in the cytosol. phosphoribosylanthranilate isomerase (EC 5.3.1.24), encoded by Auritidibacter_ignavus_IMMIB_L_1656__.RAST.CDS.330.
- 1-(2-Carboxyphenylamino)-1-deoxy-D-ribulose 5-phosphate + H+ -> C-(3-Indolyl)-glycerol 3-phosphate + CO2 + H2O in the cytosol. indole-3-glycerol-phosphate synthase (EC 4.1.1.48), encoded by Auritidibacter_ignavus_IMMIB_L_1656__.RAST.CDS.345.
- C-(3-Indolyl)-glycerol 3-phosphate + L-serine -> Glyceraldehyde 3-phosphate + H2O + L-tryptophan in the cytosol. tryptophan synthase (indoleglycerol phosphate) (EC 4.2.1.20), encoded by Auritidibacter_ignavus_IMMIB_L_1656__.RAST.CDS.344 and Auritidibacter_ignavus_IMMIB_L_1656__.RAST.CDS.343.
- C-(3-Indolyl)-glycerol 3-phosphate <-> Glyceraldehyde 3-phosphate + Indole in the cytosol. (1S,2R)-1-C-(indol-3-yl)glycerol 3-phosphate (EC 4.2.1.20), encoded by Auritidibacter_ignavus_IMMIB_L_1656__.RAST.CDS.343 and Auritidibacter_ignavus_IMMIB_L_1656__.RAST.CDS.344.
- Indole + L-serine -> H2O + L-tryptophan in the cytosol. tryptophan synthase (indole) (EC 4.2.1.122, 4.2.1.20), encoded by Auritidibacter_ignavus_IMMIB_L_1656__.RAST.CDS.344 and Auritidibacter_ignavus_IMMIB_L_1656__.RAST.CDS.343.
- chorismate + Ammonium -> anthranilate + H2O + H+ + Pyruvate in the cytosol. anthranilate synthase 2 (EC 4.1.3.27), encoded by Auritidibacter_ignavus_IMMIB_L_1656__.RAST.CDS.1316 and Auritidibacter_ignavus_IMMIB_L_1656__.RAST.CDS.348.

Genes: Auritidibacter_ignavus_IMMIB_L_1656__.RAST.CDS.2255, Auritidibacter_ignavus_IMMIB_L_1656__.RAST.CDS.963, Auritidibacter_ignavus_IMMIB_L_1656__.RAST.CDS.824, Auritidibacter_ignavus_IMMIB_L_1656__.RAST.CDS.1364, Auritidibacter_ignavus_IMMIB_L_1656__.RAST.CDS.2401, Auritidibacter_ignavus_IMMIB_L_1656__.RAST.CDS.854, Auritidibacter_ignavus_IMMIB_L_1656__.RAST.CDS.1316, Auritidibacter_ignavus_IMMIB_L_1656__.RAST.CDS.348, Auritidibacter_ignavus_IMMIB_L_1656__.RAST.CDS.345, Auritidibacter_ignavus_IMMIB_L_1656__.RAST.CDS.330, Auritidibacter_ignavus_IMMIB_L_1656__.RAST.CDS.344, Auritidibacter_ignavus_IMMIB_L_1656__.RAST.CDS.343